Streptococcus canis F1_M2023/278
================================

Carbohydrate-active enzymes of this genome, by CAZy family (locus or protein name [GenBank protein]).
Taxonomy ID: 1329
Lineage: cellular organisms; Bacteria; Bacillati; Bacillota; Bacilli; Lactobacillales; Streptococcaceae; Streptococcus
Glycoside Hydrolases (GH) in 29 proteins; GlycosylTransferases (GT) in 17 proteins; Polysaccharide Lyases (PL) in 1 proteins; Carbohydrate Esterases (CE) in 2 proteins; Carbohydrate-Binding Modules (CBM) in 7 proteins

GH1
  ACQ0P4_01805 [XZR21293.1]
  ACQ0P4_05770 [XZR20438.1]
  ACQ0P4_02800 [XZR21476.1]
GH2
  ACQ0P4_01860 [XZR21304.1]
GH13
  ACQ0P4_01250 (DexB) [XZR21783.1]
  ACQ0P4_05905 [XZR20462.1]
GH18
  ACQ0P4_07570 (fragment) [XZR20757.1]
GH23
  ACQ0P4_03995 [XZR21686.1]
GH25
  ACQ0P4_05630 [XZR20416.1]
GH32
  ACQ0P4_07580 [XZR20759.1]
GH35
  ACQ0P4_05345 [XZR20363.1]
GH36
  ACQ0P4_01080 [XZR21180.1]
GH38
  ACQ0P4_01760 (fragment) [XZR21287.1]
  ACQ0P4_01775 (fragment) [XZR21793.1]
  ACQ0P4_01770 (fragment) [XZR21792.1]
GH73
  ACQ0P4_04700 [XZR20243.1]
  ACQ0P4_07385 [XZR21849.1]
  ACQ0P4_04695 [XZR20242.1]
GH77
  ACQ0P4_02910 (MalQ) [XZR21496.1]
GH84
  ACQ0P4_01800 (fragment) [XZR21292.1]
GH88
  ACQ0P4_05500 [XZR20392.1]
GH92
  ACQ0P4_01820 [XZR21296.1]
GH125
  ACQ0P4_01780 [XZR21289.1]
GH170
  ACQ0P4_02805 [XZR21477.1]
GHnc
  ACQ0P4_08970 [XZR21006.1]
GT2
  ACQ0P4_05930 [XZR20467.1]
  ACQ0P4_04975 [XZR20295.1]
  ACQ0P4_04960 [XZR20292.1]
  ACQ0P4_05000 [XZR20300.1]
GT4
  ACQ0P4_05005 (Cps2T) [XZR20301.1]
  ACQ0P4_05900 [XZR20461.1]
  ACQ0P4_05895 [XZR20460.1]
GT5
  ACQ0P4_05150 (GlgA) [XZR20327.1]
GT28
  ACQ0P4_02205 [XZR21364.1]
GT35
  ACQ0P4_02915 (GlgP) [XZR21497.1]
GT51
  ACQ0P4_06900 (Pbp1A) [XZR20635.1]
  ACQ0P4_00655 (Pbp1B) [XZR21111.1]
  ACQ0P4_08410 (Pbp2A) [XZR20904.1]
GT119
  ACQ0P4_05270 [XZR20350.1]
  ACQ0P4_05600 (FtsW) [XZR20410.1]
GTnc
  ACQ0P4_04965 [XZR20293.1]
  ACQ0P4_04980 [XZR20296.1]
PL12
  ACQ0P4_05520 [XZR20396.1]
CE4
  ACQ0P4_02655 [XZR21449.1]
CE9
  ACQ0P4_07070 (NagA) [XZR20669.1]
CBM32+GH16
  ACQ0P4_01085 [XZR21181.1]
CBM41+CBM41+CBM48+GH13
  ACQ0P4_01255 [XZR21208.1]
CBM41+CBM48+GH13
  ACQ0P4_05170 (PulA) [XZR20331.1]
CBM48+GH13
  ACQ0P4_05165 (GlgB) [XZR20330.1]
CBM50
  ACQ0P4_06050 [XZR20486.1]